Biotin biosynthesis in Kangiella koreensis DSM 16069

Genome GCF_000024085.1 (Gammaproteobacteria); 5 of 8 orthologous groups present.

- UbiE, Ubiquinone/menaquinone biosynthesis C-methylase UbiE/MenG (COG2226): KKOR_RS02770 (WP_012800486.1, 253 aa), KKOR_RS09690 (WP_015780946.1, 236 aa), KKOR_RS10705 (WP_015781145.1, 285 aa), KKOR_RS11020 (WP_015781207.1, 354 aa), KKOR_RS11350 (WP_015781273.1, 255 aa), KKOR_RS11480 (WP_015781299.1, 325 aa)
- BioF, 7-keto-8-aminopelargonate synthetase (COG0156; EC 2.3.1.47): KKOR_RS00650 (WP_012800070.1, 398 aa), KKOR_RS10715 (WP_015781147.1, 389 aa)
  6-carboxyhexanoyl-[ACP] + L-alanine + H(+) = (8S)-8-amino-7-oxononanoate + holo-[ACP] + CO2
- BioA, Adenosylmethionine-8-amino-7-oxononanoate aminotransferase (COG0161; EC 2.6.1.62): KKOR_RS01150 (WP_012800170.1, 449 aa)
  (8S)-8-amino-7-oxononanoate + S-adenosyl-L-methionine = S-adenosyl-4-methylsulfanyl-2-oxobutanoate + (7R,8S)-7,8-diammoniononanoate
- BioD, Dethiobiotin synthetase (COG0132; EC 6.3.3.3): KKOR_RS10695 (WP_041296049.1, 233 aa)
  (7R,8S)-7,8-diammoniononanoate + CO2 + ATP = (4R,5S)-dethiobiotin + ADP + phosphate + 3 H(+)
- BirA2, Biotin-protein ligase (COG0340; EC 6.3.4.15): KKOR_RS02095 (WP_012800356.1, 325 aa)
  biotin + L-lysyl-[protein] + ATP = N(6)-biotinyl-L-lysyl-[protein] + AMP + diphosphate + H(+)
Not found in this genome: CypX (COG2124), BioW (COG1424), BioB (COG0502)
